Gut microbiome atlas model msp_0894: Pentose phosphate pathway
Organism: unclassified Prevotella (metagenomic species pangenome msp_0894)
16 reactions.
The model file names no subsystems; reactions are grouped by the subsystem or pathway that their identifiers have in BiGG, VMH, KEGG or MetaCyc, so a group may be only a fragment of its pathway.

reaction | equation | compartment | EC | gene rule | PMID
rxn00772: ATP:D-ribose 5-phosphotransferase | ATP + D-Ribose => ADP + ribose-5-phosphate | cytosol | 2.7.1.15 | - | -
rxn00770: ATP:D-ribose-5-phosphate pyrophosphotransferase | ATP + ribose-5-phosphate => AMP + PRPP | cytosol | 2.7.6.1 | - | -
rxn00777: D-Ribose-5-phosphate ketol-isomerase | ribose-5-phosphate <=> D-Ribulose5-phosphate | cytosol | 5.3.1.6 | - | -
rxn01116: D-Ribulose-5-phosphate 3-epimerase | D-Ribulose5-phosphate <=> D-Xylulose5-phosphate | cytosol | 5.1.3.1 | - | -
rxn01187: D-Xylulose 5-phosphate D-glyceraldehyde-3-phosphate-lyase | Phosphate + H+ + D-Xylulose5-phosphate => H2O + Glyceraldehyde3-phosphate + Acetylphosphate | cytosol | 4.1.2.9 | - | -
rxn00784: 2-Deoxy-D-ribose-5-phosphate acetaldehyde-lyase | deoxyribose-5-phosphate <=> Acetaldehyde + Glyceraldehyde3-phosphate | cytosol | 4.1.2.4 | - | -
rxn01200: Sedoheptulose-7-phosphate:D-glyceraldehyde-3-phosphate | Glyceraldehyde3-phosphate + Sedoheptulose7-phosphate => ribose-5-phosphate + D-Xylulose5-phosphate | cytosol | 2.2.1.1 | - | -
rxn00778: D-Ribose 1,5-phosphomutase | Ribose 1-phosphate <=> ribose-5-phosphate | cytosol | 5.4.2.2, 5.4.2.7 | - | -
rxn01333: Sedoheptulose-7-phosphate:D-glyceraldehyde-3-phosphate | Glyceraldehyde3-phosphate + Sedoheptulose7-phosphate <=> D-fructose-6-phosphate + D-Erythrose4-phosphate | cytosol | 2.2.1.2 | - | -
rxn03884: 2-dehydro-3-deoxy-D-gluconate-6-phosphate | 2-Keto-3-deoxy-6-phosphogluconate <=> Pyruvate + Glyceraldehyde3-phosphate | cytosol | 4.1.2.14 | - | -
rxn01108: beta-D-Glucose:NAD+ 1-oxoreductase | NAD + beta-D-Glucose <=> NADH + H+ + Gluconolactone | cytosol | 1.1.1.47 | - | -
rxn01109: beta-D-Glucose:NADP+ 1-oxoreductase | NADP + beta-D-Glucose <=> NADPH + H+ + Gluconolactone | cytosol | 1.1.1.47 | - | -
rxn01123: ATP:2-dehydro-3-deoxy-D-gluconate 6-phosphotransferase | ATP + 2-keto-3-deoxygluconate => ADP + 2-Keto-3-deoxy-6-phosphogluconate | cytosol | 2.7.1.45 | - | -
rxn01986: 2-Deoxy-D-ribose 1-phosphate 1,5-phosphomutase | deoxyribose-1-phosphate <=> deoxyribose-5-phosphate | cytosol | 5.4.2.7 | - | -
rxn01987: Deoxyribokinase | ADP + deoxyribose-5-phosphate <=> ATP + Thyminose | cytosol | 2.7.1.15 | - | -
rxn08647: glycerate kinase | ATP + Glycerate => ADP + 2-Phospho-D-glycerate | cytosol | 2.7.1.31 | - | -